Vitamins and Cofactor Biosynthesis in Bacillus mannanilyticus JCM 10596
Subsystem of EMBL GEMs Bacillus mannanilyticus JCM 10596, a genome-scale metabolic model of Bacillus mannanilyticus JCM 10596. It holds 6 reactions and 2 genes.
The model file names no subsystems; reactions are grouped by the subsystem or pathway that their identifiers have in BiGG, VMH, KEGG or MetaCyc, so a group may be only a fragment of its pathway.

1. Acyl Carrier Protein Synthase, EC 3.6.1.-
   CoA + H2O -> 2 H+ + Pantetheine 4'-phosphate + Adenosine 3',5'-bisphosphate  (cytosol)
   Genes: WP_025027039.1

2. Hydroxymethylpyrimidine kinase (CTP)
   4-Amino-5-hydroxymethyl-2-methylpyrimidine + CTP -> 4-Amino-2-methyl-5-phosphomethylpyrimidine + CDP + H+  (cytosol)
   Genes: WP_025028734.1

3. Hydroxymethylpyrimidine kinase (UTP)
   4-Amino-5-hydroxymethyl-2-methylpyrimidine + UTP -> 4-Amino-2-methyl-5-phosphomethylpyrimidine + H+ + UDP  (cytosol)
   Genes: WP_025028734.1

4. Hydroxymethylpyrimidine kinase (GTP)
   4-Amino-5-hydroxymethyl-2-methylpyrimidine + GTP -> 4-Amino-2-methyl-5-phosphomethylpyrimidine + GDP + H+  (cytosol)
   Genes: WP_025028734.1

5. 5,10-methylenetetrahydrofolate reductase (FADH2), EC 1.7.99.5
   FADH2 + H+ + 5,10-Methylenetetrahydrofolate -> 5-Methyltetrahydrofolate + FAD  (cytosol)

6. Phosphopantothenate-cysteine ligase, EC 6.3.2.5
   D-4'-Phosphopantothenate + CTP + L-Cysteine -> N-((R)-4-Phosphopantothenoyl)-L-cysteine + CDP + H+ + Phosphate  (cytosol)

Genes: WP_025027039.1, WP_025028734.1